5-phospho-alpha-D-ribose 1-diphosphate biosynthesis in Paenibacillus catalpae

Class: Metabolic intermediate biosynthesis. Proteins placed by automatic annotation (unreviewed entries).

Sub-pathway: 5-phospho-alpha-D-ribose 1-diphosphate from D-ribose 5-phosphate (route I)
Step 1 of 1: ribose-phosphate diphosphokinase (EC 2.7.6.1). Genes: prs (SAMN05216378_0091, A0A1I2I1P3)
  D-ribose 5-phosphate + ATP = 5-phospho-alpha-D-ribose 1-diphosphate + AMP + H(+) [RHEA:15609]

Not placed at a step:
Member: phosphopentomutase (EC 5.4.2.7). Genes: deoB (SAMN05216378_4803, A0A1I2FEY3)
  alpha-D-ribose 1-phosphate = D-ribose 5-phosphate [RHEA:18793]
  2-deoxy-alpha-D-ribose 1-phosphate = 2-deoxy-D-ribose 5-phosphate [RHEA:27658]
